Phytohormone action > jasmonic acid > perception and signal transduction
Glycine max, MapMan bin assignment (MapMan store resource 533)

Identifier: 11.7.2
Parent bin: Phytohormone action > jasmonic acid
Child terms with annotated genes: Phytohormone action > jasmonic acid > perception and signal transduction > receptor complex (13)

Phytohormone action > jasmonic acid > perception and signal transduction > receptor complex (13):
- COI1 (coronatine-insensitive 1)
- LOC100527510 (CCT motif and tify domain-containing protein)
- LOC100778169 (protein TIFY 10b)
- LOC100778559 (protein TIFY 11B-like)
- LOC100779171 (coronatine-insensitive protein 1)
- LOC100793081 (coronatine-insensitive protein 1)
- LOC100800709 (protein TIFY 10a)
- LOC100801449 (protein TIFY 10A-like)
- LOC100802800 (protein TIFY 10A-like)
- LOC100807356 (protein TIFY 10A)
- LOC100812618 (protein TIFY 10A)
- LOC100815478 (protein TIFY 10A-like)
- LOC100819069 (coronatine-insensitive protein 1)
